Protoporphyrin-IX biosynthesis in Reyranella soli

Class: Porphyrin-containing compound metabolism. Proteins placed by automatic annotation (unreviewed entries).

Sub-pathway: 5-aminolevulinate from glycine
Step 1 of 1: 5-aminolevulinate synthase (EC 2.3.1.37). Genes: RSO01_16040 (A0A512N652), RSO01_75650 (A0A512NN95)
  succinyl-CoA + glycine + H(+) = 5-aminolevulinate + CO2 + CoA [RHEA:12921]

Sub-pathway: coproporphyrinogen-III from 5-aminolevulinate
Step 1 of 4: porphobilinogen synthase (EC 4.2.1.24). Genes: RSO01_32390 (A0A512NAV8)
  2 5-aminolevulinate = porphobilinogen + 2 H2O + H(+) [RHEA:24064]
Step 2 of 4: hydroxymethylbilane synthase (EC 2.5.1.61). Genes: hemC_1 (RSO01_24590, A0A512N8Q2), hemC_2 (RSO01_90070, A0A512NSB4)
  4 porphobilinogen + H2O = hydroxymethylbilane + 4 NH4(+) [RHEA:13185]
Step 3 of 4: uroporphyrinogen-III synthase (EC 4.2.1.75). Genes: RSO01_92010 (A0A512NSY2)
  hydroxymethylbilane = uroporphyrinogen III + H2O [RHEA:18965]
Step 4 of 4: uroporphyrinogen decarboxylase (EC 4.1.1.37). Genes: hemE_1 (RSO01_47580, A0A512NF94), hemE_2 (RSO01_83650, A0A512NQJ0)
  uroporphyrinogen III + 4 H(+) = coproporphyrinogen III + 4 CO2 [RHEA:19865]

Sub-pathway: protoporphyrinogen-IX from coproporphyrinogen-III (AdoMet route)
Step 1 of 1: coproporphyrinogen dehydrogenase (EC 1.3.98.3). Genes: hemN_1 (RSO01_22460, A0A512N7W3)
  coproporphyrinogen III + 2 S-adenosyl-L-methionine = protoporphyrinogen IX + 2 5'-deoxyadenosine + 2 L-methionine + 2 CO2 [RHEA:15425]

Sub-pathway: protoporphyrinogen-IX from coproporphyrinogen-III (O2 route)
Step 1 of 1: coproporphyrinogen oxidase (EC 1.3.3.3). Genes: hemF_1 (RSO01_24470, A0A512N9C8), hemF_2 (RSO01_91440, A0A512NSP9)
  coproporphyrinogen III + O2 + 2 H(+) = protoporphyrinogen IX + 2 CO2 + 2 H2O [RHEA:18257]

Sub-pathway: protoporphyrin-IX from protoporphyrinogen-IX
Step 1 of 1. Genes: RSO01_83630 (A0A512NQI7)
  protoporphyrinogen IX + 3 A = protoporphyrin IX + 3 AH2 [RHEA:62000]
